A KEGG organism pathway
Organism: Exiguobacterium marinum (Prokaryotes > Bacteria > Bacilli > Exiguobacterium)
Genes are placed on KEGG's reference pathway by orthology. The organism may not use every step.

Reaction sequence 1:
1. L-Methionine => S-Adenosyl-L-methionine. Orthophosphate + Diphosphate + S-Adenosyl-L-methionine <=> ATP + L-Methionine + H2O (R00177, EC 2.5.1.6). Catalysed by S-adenosylmethionine synthetase: metK (PTI97_09410).
2. S-Adenosyl-L-methionine <=> S-Adenosyl-L-homocysteine (R10404, EC 2.1.1.-). Catalysed by putative AdoMet-dependent methyltransferase: PTI97_08775.
3. S-Adenosyl-L-homocysteine => S-Ribosyl-L-homocysteine. S-Adenosyl-L-homocysteine + H2O <=> S-Ribosyl-L-homocysteine + Adenine (R00194, EC 3.2.2.9). Catalysed by adenosylhomocysteine nucleosidase: mtnN (PTI97_04725).
4. S-Ribosyl-L-homocysteine => L-Homocysteine. S-Ribosyl-L-homocysteine <=> (S)-4,5-Dihydroxypentane-2,3-dione + L-Homocysteine (R01291, EC 4.4.1.21). Catalysed by S-ribosylhomocysteine lyase: PTI97_08770.
5. L-Homocysteine => L-Cystathionine. O-Acetyl-L-serine + L-Homocysteine <=> L-Cystathionine + Acetate (R10305, EC 2.5.1.134). Catalysed by cystathionine beta-synthase (O-acetyl-L-serine): PTI97_08765.
6. L-Cystathionine <=> L-Cysteine. L-Cystathionine + H2O <=> L-Cysteine + Ammonia + 2-Oxobutanoate (R01001, EC 4.4.1.1). Catalysed by cystathionine gamma-lyase / homocysteine desulfhydrase: PTI97_08760.

Reaction sequence 2:
1. L-Serine <=> O-Acetyl-L-serine. L-Serine + Acetyl-CoA <=> O-Acetyl-L-serine + CoA (R00586, EC 2.3.1.30). Catalysed by serine O-acetyltransferase: cysE (PTI97_13720).
2. O-Acetyl-L-serine + Hydrogen sulfide => L-Cysteine. O-Acetyl-L-serine + Hydrogen sulfide <=> L-Cysteine + Acetate (R00897, EC 2.5.1.47). Catalysed by cysteine synthase: cysK (PTI97_13830).

Further reactions:
  S-Adenosyl-L-methionine => S-Adenosylmethioninamine. S-Adenosyl-L-methionine + H+ <=> S-Adenosylmethioninamine + CO2 (R00178, EC 4.1.1.50). Catalysed by S-adenosylmethionine decarboxylase: speD (PTI97_08990).
  S-Adenosylmethioninamine => 5'-Methylthioadenosine. S-Adenosylmethioninamine + Putrescine <=> 5'-Methylthioadenosine + Spermidine (R01920, EC 2.5.1.16). Catalysed by spermidine synthase: speE (PTI97_12335).
  5'-Methylthioadenosine => 5-Methylthio-D-ribose. 5'-Methylthioadenosine + H2O <=> Adenine + 5-Methylthio-D-ribose (R01401, EC 3.2.2.9). Catalysed by adenosylhomocysteine nucleosidase: mtnN.
  5'-Methylthioadenosine => S-Methyl-5-thio-D-ribose 1-phosphate. 5'-Methylthioadenosine + Orthophosphate <=> Adenine + S-Methyl-5-thio-D-ribose 1-phosphate (R01402, EC 2.4.2.28). Catalysed by purine-nucleoside/S-methyl-5'-thioadenosine phosphorylase / adenosine deaminase: PTI97_05280.
  L-Aspartate => 4-Phospho-L-aspartate. ATP + L-Aspartate <=> ADP + 4-Phospho-L-aspartate (R00480, EC 2.7.2.4). Catalysed by aspartate kinase: PTI97_02295.
  4-Phospho-L-aspartate => L-Aspartate 4-semialdehyde. L-Aspartate 4-semialdehyde + Orthophosphate + NADP+ <=> 4-Phospho-L-aspartate + NADPH + H+ (R02291, EC 1.2.1.11). Catalysed by aspartate-semialdehyde dehydrogenase: PTI97_02300.
  L-Cystathionine => L-Homocysteine. L-Cystathionine + H2O <=> L-Homocysteine + Ammonia + Pyruvate (R01286, EC 4.4.1.13). Catalysed by cysteine-S-conjugate beta-lyase: PTI97_07170.
  2-Oxobutanoate <=> (S)-2-Aminobutanoate. (S)-2-Aminobutanoate + 2-Oxoglutarate <=> 2-Oxobutanoate + L-Glutamate (R10991, EC 2.6.1.42). Catalysed by branched-chain amino acid aminotransferase: PTI97_02320.
  L-Cysteine <=> Pyruvate. L-Cysteine + H2O <=> Hydrogen sulfide + Pyruvate + Ammonia (R00782, EC 4.4.1.1, 4.4.1.13). Catalysed by cysteine-S-conjugate beta-lyase: PTI97_07170; cystathionine gamma-lyase / homocysteine desulfhydrase: PTI97_08760.
  3-Sulfino-L-alanine => 3-Sulfinylpyruvate. 3-Sulfino-L-alanine + 2-Oxoglutarate <=> 3-Sulfinylpyruvate + L-Glutamate (R02619, EC 2.6.1.1). Catalysed by aspartate aminotransferase: PTI97_06185.
  Mercaptopyruvate => 3-Mercaptolactate. 3-Mercaptolactate + NAD+ <=> Mercaptopyruvate + NADH + H+ (R03104, EC 1.1.1.27). Catalysed by L-lactate dehydrogenase: PTI97_08480, PTI97_09675.
  Mercaptopyruvate => Pyruvate. Mercaptopyruvate + Thioredoxin <=> Hydrogen sulfide + Pyruvate + Thioredoxin disulfide (R03105, EC 2.8.1.2). Catalysed by thiosulfate/3-mercaptopyruvate sulfurtransferase: PTI97_03305.
  L-Cysteine <=> Mercaptopyruvate. L-Cysteine + 2-Oxoglutarate <=> Mercaptopyruvate + Glutamate (R00896, EC 2.6.1.1). Catalysed by aspartate aminotransferase: PTI97_06185.
  L-Cysteate <=> 3-Sulfopyruvate. L-Cysteate + 2-Oxoglutarate <=> 3-Sulfopyruvate + L-Glutamate (R02433, EC 2.6.1.1). Catalysed by aspartate aminotransferase: PTI97_06185.
  L-Cystine => Thiocysteine. L-Cystine + H2O <=> Pyruvate + Ammonia + Thiocysteine (R02408, EC 4.4.1.1, 4.4.1.13). Catalysed by cysteine-S-conjugate beta-lyase: PTI97_07170; cystathionine gamma-lyase / homocysteine desulfhydrase: PTI97_08760.
  L-Serine => Dehydroalanine. L-Serine <=> Dehydroalanine + H2O (R00590, EC 4.3.1.17). Catalysed by L-serine dehydratase: sdaAB (PTI97_05475), sdaAA (PTI97_05480).
  O-Phospho-L-serine <=> 3-Phosphonooxypyruvate. O-Phospho-L-serine + 2-Oxoglutarate <=> 3-Phosphonooxypyruvate + L-Glutamate (R04173, EC 2.6.1.52). Catalysed by phosphoserine aminotransferase: serC (PTI97_08835).
  3-Phosphonooxypyruvate <=> 3-Phospho-D-glycerate. 3-Phospho-D-glycerate + NAD+ <=> 3-Phosphonooxypyruvate + NADH + H+ (R01513, EC 1.1.1.95). Catalysed by D-3-phosphoglycerate dehydrogenase / 2-oxoglutarate reductase: PTI97_08830.
  O-Phospho-L-serine => L-Cysteine. O-Phospho-L-serine + Hydrogen sulfide <=> L-Cysteine + Orthophosphate (R07274, EC 2.5.1.47). Catalysed by cysteine synthase: cysK.
  L-Methionine S-oxide => L-Methionine. L-Methionine + Thioredoxin disulfide + H2O <=> L-Methionine S-oxide + Thioredoxin (R02025, EC 1.8.4.14). Catalysed by L-methionine (R)-S-oxide reductase: PTI97_09160.
  (2R)-3-Sulfolactate <=> 3-Sulfopyruvate. (2R)-3-Sulfolactate + NAD+ <=> 3-Sulfopyruvate + NADH + H+ (R07136, EC 1.1.1.37). Catalysed by malate dehydrogenase: mdh (PTI97_09030).

Name of this pathway: Cysteine and methionine metabolism - Exiguobacterium marinum
KEGG pathway emm00270
Class: Metabolism > Amino acid metabolism

Cysteine and methionine are sulfur-containing amino acids. Cysteine is synthesized from serine through different pathways in different organism groups. In bacteria and plants, cysteine is converted from serine (via acetylserine) by transfer of hydrogen sulfide. In animals, methionine-derived homocysteine is used as sulfur source and its condensation product with serine (cystathionine) is converted to cysteine. Cysteine is metabolized to pyruvate in multiple routes. Methionine is an essential amino acid, which animals cannot synthesize. In bacteria and plants, methionine is synthesized from aspartate. S-Adenosylmethionine (SAM), synthesized from methionine and ATP, is a methyl group donor in many important transfer reactions including DNA methylation for regulation of gene expression. SAM may also be used to regenerate methionine in the methionine salvage pathway.

Modules complete in this genome:
  Cysteine biosynthesis, serine => cysteine (M00021)
  Cysteine biosynthesis, methionine => cysteine (M00609)
